# Ascorbate and aldarate metabolism - Buttiauxella selenatireducens
KEGG pathway bsel00053
Organism: Buttiauxella selenatireducens (Prokaryotes > Bacteria > Enterobacteria > Buttiauxella)
The steps and any description are KEGG's general ones. This genome's genes are matched to them by orthology.
Only part of this genome's gene assignments is listed here.
Class: Metabolism > Carbohydrate metabolism

Ascorbate degradation, ascorbate => D-xylulose-5P (module M00550, complete in this genome)
Step 1: Ascorbate => L-Ascorbate 6-phosphate. Protein N(pi)-phospho-L-histidine + Ascorbate <=> Protein histidine + L-Ascorbate 6-phosphate (R07671, EC 2.7.1.194). Catalysed by ascorbate PTS system EIIC component: RHD99_23885.
Step 2: L-Ascorbate 6-phosphate => 3-Dehydro-L-gulonate 6-phosphate. L-Ascorbate 6-phosphate + H2O <=> 3-Dehydro-L-gulonate 6-phosphate (R07677, EC 3.1.1.-). Catalysed by L-ascorbate 6-phosphate lactonase: ulaG (RHD99_21380).
Step 3: 3-Dehydro-L-gulonate 6-phosphate => L-Xylulose 5-phosphate. 3-Dehydro-L-gulonate 6-phosphate + H+ <=> L-Xylulose 5-phosphate + CO2 (R07125, EC 4.1.1.85). Catalysed by 3-dehydro-L-gulonate-6-phosphate decarboxylase: RHD99_21360.
Step 4: L-Xylulose 5-phosphate => L-Ribulose 5-phosphate. Reaction R03244.
Step 5: L-Ribulose 5-phosphate => D-Xylulose 5-phosphate. Reaction R05850.

Further reactions
- D-Glucarate <=> 5-Dehydro-4-deoxy-D-glucarate. D-Glucarate <=> 5-Dehydro-4-deoxy-D-glucarate + H2O (R02752, EC 4.2.1.40). Catalysed by glucarate dehydratase: gudD (RHD99_04325).
- 5-Dehydro-4-deoxy-D-glucarate <=> 2-Hydroxy-3-oxopropanoate + Pyruvate. 5-Dehydro-4-deoxy-D-glucarate <=> Pyruvate + 2-Hydroxy-3-oxopropanoate (R02754, EC 4.1.2.20). Catalysed by 2-dehydro-3-deoxyglucarate aldolase: garL (RHD99_20885).
- 2-Hydroxy-3-oxopropanoate + Pyruvate <=> 2-Dehydro-3-deoxy-D-glucarate (R03277, EC 4.1.2.20). Catalysed by 2-dehydro-3-deoxyglucarate aldolase: garL.
- D-Glucarate <=> 2-Dehydro-3-deoxy-D-glucarate. D-Glucarate <=> 2-Dehydro-3-deoxy-D-glucarate + H2O (R08056, EC 4.2.1.40). Catalysed by glucarate dehydratase: gudD.
- 3-Dehydro-L-gulonate <=> (4R,5S)-4,5,6-Trihydroxy-2,3-dioxohexanoate. 3-Dehydro-L-gulonate + NAD+ <=> (4R,5S)-4,5,6-Trihydroxy-2,3-dioxohexanoate + NADH + H+ (R02637, EC 1.1.1.130). Catalysed by 3-dehydro-L-gulonate 2-dehydrogenase: yiaK (RHD99_07420).
- 3-Dehydro-L-gulonate <=> (4R,5S)-4,5,6-Trihydroxy-2,3-dioxohexanoate. 3-Dehydro-L-gulonate + NADP+ <=> (4R,5S)-4,5,6-Trihydroxy-2,3-dioxohexanoate + NADPH + H+ (R02639, EC 1.1.1.130). Catalysed by 3-dehydro-L-gulonate 2-dehydrogenase: yiaK.
- D-Galactarate <=> 5-Dehydro-4-deoxy-D-glucarate. D-Galactarate <=> 5-Dehydro-4-deoxy-D-glucarate + H2O (R05608, EC 4.2.1.42). Catalysed by galactarate dehydratase: garD (RHD99_20895).
- 3-Dehydro-L-gulonate => 3-Dehydro-L-gulonate 6-phosphate. 3-Dehydro-L-gulonate + ATP <=> 3-Dehydro-L-gulonate 6-phosphate + ADP (R07127, EC 2.7.1.53). Catalysed by L-xylulokinase: RHD99_07440.

Modules complete in this genome
- Ascorbate degradation, ascorbate => D-xylulose-5P (M00550)
